# Cell cycle organisation > mitosis and meiosis > chromatin condensation > condensin I complex > component CAP-G

Organism: Solanum lycopersicum
Source: MapMan bin assignment (PLAZA 5.0)

Genes assigned to this bin (1):
- LOC101260195 (uncharacterized LOC101260195)

Identifier: 13.3.1.2.2
Parent bin: Cell cycle organisation > mitosis and meiosis > chromatin condensation > condensin I complex
